A KEGG organism pathway
Organism: Gymnogyps californianus (California condor) (Eukaryotes > Animals > Birds > Accipitriformes)
Derived from the reference map by orthology, which does not show that the pathway is active here.

## Reactions
* 3-Methyl-2-oxobutanoic acid => L-Valine. L-Valine + 2-Oxoglutarate <=> 3-Methyl-2-oxobutanoic acid + L-Glutamate (R01214, EC 2.6.1.42). Catalysed by branched-chain amino acid aminotransferase: BCAT1 (127029331).
* (S)-3-Methyl-2-oxopentanoic acid => L-Isoleucine. L-Isoleucine + 2-Oxoglutarate <=> (S)-3-Methyl-2-oxopentanoic acid + L-Glutamate (R02199, EC 2.6.1.42). Catalysed by branched-chain amino acid aminotransferase: BCAT1.
* L-Threonine => 2-Oxobutanoate. L-Threonine <=> 2-Oxobutanoate + Ammonia (R00996, EC 4.3.1.19). Catalysed by L-serine/L-threonine ammonia-lyase: SDSL (127023038).
* L-Leucine <=> 4-Methyl-2-oxopentanoate. L-Leucine + 2-Oxoglutarate <=> 4-Methyl-2-oxopentanoate + L-Glutamate (R01090, EC 2.6.1.42). Catalysed by branched-chain amino acid aminotransferase: BCAT1.

The pathway described above: Valine, leucine and isoleucine biosynthesis - Gymnogyps californianus (California condor)
KEGG pathway gcl00290
Class: Metabolism > Amino acid metabolism
